Glutathione biosynthesis in Gallibacterium genomosp. 2

Class: Sulfur metabolism. Proteins placed by automatic annotation (unreviewed entries).

Sub-pathway: glutathione from L-cysteine and L-glutamate
Step 1 of 2: glutamate--cysteine ligase (EC 6.3.2.2); glutathione synthase (EC 6.3.2.3). Genes: gshAB (P375_03880, A0A0A2XQH5)
  L-cysteine + L-glutamate + ATP = gamma-L-glutamyl-L-cysteine + ADP + phosphate + H(+) [RHEA:13285]
  gamma-L-glutamyl-L-cysteine + glycine + ATP = glutathione + ADP + phosphate + H(+) [RHEA:13557]
